Organism: Paracoccus lichenicola. Proteins placed by automatic annotation (unreviewed entries).

Member: dTDP-4-dehydrorhamnose 3,5-epimerase (EC 5.1.3.13). Genes: rfbC (GIY56_09270, A0A6L6HT34)
  dTDP-4-dehydro-6-deoxy-alpha-D-glucose = dTDP-4-dehydro-beta-L-rhamnose [RHEA:16969]
Member: dTDP-4-dehydrorhamnose reductase (EC 1.1.1.133). Genes: rfbD (GIY56_09260, A0A6L6HMT6)
  dTDP-beta-L-rhamnose + NADP(+) = dTDP-4-dehydro-beta-L-rhamnose + NADPH + H(+) [RHEA:21796]

Pathway: dTDP-L-rhamnose biosynthesis (carbohydrate biosynthesis) in Paracoccus lichenicola.
